MapMan bin: Protein homeostasis > protein quality control > ER Quality Control (ERQC) machinery > BiP chaperone system
Species: Trifolium pratense
Database: MapMan bin assignment (PLAZA 5.0)
Identifier: 19.1.1.2
Parent bin: Protein homeostasis > protein quality control > ER Quality Control (ERQC) machinery
Child terms with annotated genes: Protein homeostasis > protein quality control > ER Quality Control (ERQC) machinery > BiP chaperone system > ERdj3B-BiP-SDF2 chaperone complex (7); Protein homeostasis > protein quality control > ER Quality Control (ERQC) machinery > BiP chaperone system > co-chaperone (ERdj3a) (1); Protein homeostasis > protein quality control > ER Quality Control (ERQC) machinery > BiP chaperone system > co-chaperone (P58/ERdj6) (1); Protein homeostasis > protein quality control > ER Quality Control (ERQC) machinery > BiP chaperone system > co-chaperone (ERdj7) (1); Protein homeostasis > protein quality control > ER Quality Control (ERQC) machinery > BiP chaperone system > nucleotide exchange factor (Grp170) (1); Protein homeostasis > protein quality control > ER Quality Control (ERQC) machinery > BiP chaperone system > nucleotide exchange factor (Sil1) (1)

Protein homeostasis > protein quality control > ER Quality Control (ERQC) machinery > BiP chaperone system > ERdj3B-BiP-SDF2 chaperone complex (7):
TPR.G16584, TPR.G20287, TPR.G3109, TPR.G24151, TPR.G24206, TPR.G40670, TPR.G1158

Protein homeostasis > protein quality control > ER Quality Control (ERQC) machinery > BiP chaperone system > co-chaperone (ERdj3a) (1):
- TPR.G35447

Protein homeostasis > protein quality control > ER Quality Control (ERQC) machinery > BiP chaperone system > co-chaperone (P58/ERdj6) (1):
- TPR.G18270

Protein homeostasis > protein quality control > ER Quality Control (ERQC) machinery > BiP chaperone system > co-chaperone (ERdj7) (1):
- TPR.G5504

Protein homeostasis > protein quality control > ER Quality Control (ERQC) machinery > BiP chaperone system > nucleotide exchange factor (Grp170) (1):
- TPR.G33600

Protein homeostasis > protein quality control > ER Quality Control (ERQC) machinery > BiP chaperone system > nucleotide exchange factor (Sil1) (1):
TPR.G310
